Organism: Pedobacter polaris. Proteins placed by automatic annotation (unreviewed entries).

Sub-pathway: pyridoxine 5'-phosphate from D-erythrose 4-phosphate
Step 3 of 5: phosphoserine transaminase (EC 2.6.1.52). Genes: serC (FA048_09040, A0A4U1CS52)
  O-phospho-L-serine + 2-oxoglutarate = 3-phosphooxypyruvate + L-glutamate [RHEA:14329]
  4-(phosphooxy)-L-threonine + 2-oxoglutarate = (R)-3-hydroxy-2-oxo-4-phosphooxybutanoate + L-glutamate [RHEA:16573]
Step 5 of 5: pyridoxine 5'-phosphate synthase (EC 2.6.99.2). Genes: pdxJ (FA048_00095, A0A4U1CV57)
  3-amino-2-oxopropyl phosphate + 1-deoxy-D-xylulose 5-phosphate = pyridoxine 5'-phosphate + phosphate + 2 H2O + H(+) [RHEA:15265]

Pathway: pyridoxine 5'-phosphate biosynthesis (cofactor biosynthesis) in Pedobacter polaris.
